Pathway: Thiamine metabolism - Armigeres subalbatus
KEGG pathway asua00730
Organism: Armigeres subalbatus (Eukaryotes > Animals > Insects > Diptera)
The steps and any description are KEGG's general ones. This genome's genes are matched to them by orthology.
Class: Metabolism > Metabolism of cofactors and vitamins

Reactions
  Thiamin monophosphate => Thiamine. Thiamin monophosphate + H2O <=> Thiamine + Orthophosphate (R02135, EC 3.1.3.1, 3.1.3.2). Catalysed by alkaline phosphatase: 134208298, 134208788, 134211323, 134217534, 134219702, 134223344, 134223346, 134223347, 134223348, 134223349, 134223350, 134224023, 134226909; low molecular weight phosphotyrosine protein phosphatase: 134205044, 134208134, 134208136.
  Thiamine => Thiamin diphosphate. ATP + Thiamine <=> AMP + Thiamin diphosphate (R00619, EC 2.7.6.2). Catalysed by thiamine pyrophosphokinase: 134213184, 134227335.
  Thiamin diphosphate => Thiamin monophosphate. Thiamin diphosphate + H2O <=> Thiamin monophosphate + Orthophosphate (R00615, EC 3.6.1.15). Catalysed by nucleoside-triphosphatase: 134210561.
  Thiamin diphosphate => Thiamin triphosphate. Thiamin diphosphate + ADP <=> Thiamin triphosphate + AMP (R11319, EC 2.7.4.3). Catalysed by adenylate kinase: Ak1 (134213293), Ak2 (134217966), 134219870.
  [Enzyme]-cysteine + L-Cysteine => [Enzyme]-S-sulfanylcysteine. [Enzyme]-cysteine + L-Cysteine <=> [Enzyme]-S-sulfanylcysteine + L-Alanine (R07460, EC 2.8.1.7). Catalysed by cysteine desulfurase: Nfs1 (134213318).
